Organism: Quercus lobata
Source: MapMan bin assignment (PLAZA 5.0)

Component (2):
QL01p032731, LOC115957513

Component (2):
LOC115952711, LOC115981574

MapMan bin: Protein homeostasis > ubiquitin-proteasome system > ubiquitin-fold protein conjugation > ubiquitin conjugation (ubiquitylation) > polyubiquitination > Ubc13-Uev1 conjugating E2 complex
Identifier: 19.2.2.1.5.1
Parent bin: Protein homeostasis > ubiquitin-proteasome system > ubiquitin-fold protein conjugation > ubiquitin conjugation (ubiquitylation) > polyubiquitination
Child terms with annotated genes: Protein homeostasis > ubiquitin-proteasome system > ubiquitin-fold protein conjugation > ubiquitin conjugation (ubiquitylation) > polyubiquitination > Ubc13-Uev1 conjugating E2 complex > component Ubc13 (2); Protein homeostasis > ubiquitin-proteasome system > ubiquitin-fold protein conjugation > ubiquitin conjugation (ubiquitylation) > polyubiquitination > Ubc13-Uev1 conjugating E2 complex > component Uev1 (2)
